Carbohydrate-active enzymes of one genome, by CAZy family (locus or protein name [GenBank protein]).
Glycoside Hydrolases (GH) in 37 proteins; GlycosylTransferases (GT) in 18 proteins; Carbohydrate Esterases (CE) in 2 proteins; Carbohydrate-Binding Modules (CBM) in 4 proteins

GH1
  KIMC2_05100 (Pbg4) [BDR55948.1]
  KIMC2_00320 (Bgla_1) [BDR55470.1]
  KIMC2_20240 [BDR57462.1]
  KIMC2_13940 (fragment) [BDR56832.1]
  KIMC2_15170 (Pbg9) [BDR56955.1]
  KIMC2_15080 (Bgla_2) [BDR56946.1]
  KIMC2_13670 (Pbg10) [BDR56805.1]
  KIMC2_13950 (fragment) [BDR56833.1]
  KIMC2_20790 (fragment) [BDR57517.1]
  KIMC2_20730 [BDR57511.1]
  KIMC2_20300 (fragment) [BDR57468.1]
  KIMC2_15210 [BDR56959.1]
GH2
  KIMC2_11900 [BDR56628.1]
GH3
  KIMC2_11220 [BDR56560.1]
  KIMC2_11930 [BDR56631.1]
GH13
  KIMC2_16240 [BDR57062.1]
  KIMC2_13460 [BDR56784.1]
GH25
  KIMC2_18810 [BDR57319.1]
GH29
  KIMC2_20330 [BDR57471.1]
  KIMC2_20830 [BDR57521.1]
GH31
  KIMC2_13330 [BDR56771.1]
  KIMC2_16220 [BDR57060.1]
GH32
  KIMC2_13480 (Scrβ-1) [BDR56786.1]
  KIMC2_15330 (fragment) [BDR56971.1]
GH38
  KIMC2_15430 [BDR56981.1]
GH43+CBM91
  KIMC2_11910 (XylB) [BDR56629.1]
GH65
  KIMC2_18970 (MapB) [BDR57335.1]
  KIMC2_00460 (TrepP) (fragment) [BDR55484.1]
GH73
  KIMC2_10130 (AcmC) [BDR56451.1]
  KIMC2_01910 [BDR55629.1]
GH73+CBM50+CBM50+CBM50+CBM50+CBM50+CBM50+CBM50
  KIMC2_09480 [BDR56386.1]
GH78
  KIMC2_11920 [BDR56630.1]
  KIMC2_15160 [BDR56954.1]
GH84+CBM32
  KIMC2_01330 [BDR55571.1]
GH170
  KIMC2_12470 [BDR56685.1]
  KIMC2_17070 [BDR57145.1]
GHnc
  KIMC2_14360 [BDR56874.1]
GT2
  KIMC2_10440 [BDR56482.1]
  KIMC2_10500 [BDR56488.1]
  KIMC2_20920 (fragment) [BDR57530.1]
  KIMC2_12930 [BDR56731.1]
  KIMC2_12920 [BDR56730.1]
  KIMC2_17400 (Cps4I) [BDR57178.1]
  KIMC2_05570 (YijG) [BDR55995.1]
GT4
  KIMC2_02510 (Tage3) [BDR55689.1]
  KIMC2_12710 [BDR56709.1]
  KIMC2_17370 [BDR57175.1]
  KIMC2_18460 [BDR57284.1]
GT8
  KIMC2_01230 [BDR55561.1]
  KIMC2_01240 [BDR55562.1]
GT26
  KIMC2_17390 (TagA) [BDR57177.1]
GT28
  KIMC2_07770 (MurG) [BDR56215.1]
GT51
  KIMC2_08650 [BDR56303.1]
  KIMC2_13540 [BDR56792.1]
  KIMC2_09720 [BDR56410.1]
CE4
  KIMC2_01620 [BDR55600.1]
CE9
  KIMC2_13340 [BDR56772.1]
CBM50
  KIMC2_11040 [BDR56542.1]

The entry described above is Xylocopilactobacillus apis KimC2.